Selenocompound metabolism in Oscillibacter sp. CAG:241 62 21 (metagenomic species pangenome msp_0121)
Subsystem of Gut microbiome atlas model msp_0121, a genome-scale metabolic model of Oscillibacter sp. CAG:241 62 21 (metagenomic species pangenome msp_0121). It holds 6 reactions.
The model file names no subsystems; reactions are grouped by the subsystem or pathway that their identifiers have in BiGG, VMH, KEGG or MetaCyc, so a group may be only a fragment of its pathway.

1. Selenomethionine methanethiol-lyase (deaminating) (rxn03263), EC 4.4.1.11
   H2O + Selenomethionine ⇌ NH3 + 2-Oxobutyrate + Methaneselenol  (cytosol)

2. O-Succinyl-L-homoserine succinate-lyase (adding cysteine) (rxn03383), EC 2.5.1.48
   Selenocysteine + O-Succinylhomoserine ⇌ Succinate + H+ + Selenocystathionine  (cytosol)

3. Selenocystathionine L-homocysteine-lyase (deaminating) (rxn03379), EC 4.4.1.8
   H2O + Selenocystathionine → NH3 + Pyruvate + Selenohomocysteine  (cytosol)

4. O-Phosphorylhomoserine succinate-lyase (adding cysteine) (rxn06820), EC 2.5.1.48
   Selenocysteine + O-Phosphorylhomoserine ⇌ Phosphate + H+ + Selenocystathionine  (cytosol)

5. Hydrogen selenide:NADP+ oxidoreductase (rxn11571), EC 1.8.1.-
   3 NADPH + 3 H+ + Selenite → 3 H2O + 3 NADP + Selenide  (cytosol)

6. ATP:selenide, water phosphotransferase (rxn02569), EC 2.7.9.3
   H2O + ATP + Selenide ⇌ Phosphate + AMP + 2 H+ + Selenophosphate  (cytosol)